Pathway: Nitrogen metabolism - Dichomitus squalens
KEGG pathway dsq00910
Organism: Dichomitus squalens (Eukaryotes > Fungi > Basidiomycetes > Agaricomycetes)
The steps and any description are KEGG's general ones. This genome's genes are matched to them by orthology.
Class: Metabolism > Energy metabolism

[Assimilatory nitrate reduction, nitrate => ammonia (module M00531, complete in this genome)]
1. Nitrate => Nitrite. Nitrite + NAD+ + H2O <=> Nitrate + NADH + H+ (R00794, EC 1.7.1.1, 1.7.1.2). Catalysed by nitrate reductase (NAD(P)H): DICSQDRAFT_101612, DICSQDRAFT_167737. Alternatively: Nitrite + NADP+ + H2O <=> Nitrate + NADPH + H+ (R00796, EC 1.7.1.2, 1.7.1.3). Catalysed by nitrate reductase (NAD(P)H): DICSQDRAFT_101612, DICSQDRAFT_167737.
2. Nitrite => Ammonia. Ammonia + 3 NAD+ + 2 H2O <=> Nitrite + 3 NADH + 3 H+ (R00787, EC 1.7.1.4). Catalysed by nitrite reductase (NAD(P)H): DICSQDRAFT_182461. Alternatively: Ammonia + 3 NADP+ + 2 H2O <=> Nitrite + 3 NADPH + 3 H+ (R00789, EC 1.7.1.4). Catalysed by nitrite reductase (NAD(P)H): DICSQDRAFT_182461.

[Further reactions]
Ammonia => L-Glutamine. ATP + L-Glutamate + Ammonia <=> ADP + Orthophosphate + L-Glutamine (R00253, EC 6.3.1.2). Catalysed by glutamine synthetase: DICSQDRAFT_60969, DICSQDRAFT_152093.
L-Glutamate <=> Ammonia. L-Glutamate + NAD+ + H2O <=> 2-Oxoglutarate + Ammonia + NADH + H+ (R00243, EC 1.4.1.2). Catalysed by glutamate dehydrogenase: DICSQDRAFT_161738.
L-Glutamine => L-Glutamate. 2 L-Glutamate + NAD+ <=> L-Glutamine + 2-Oxoglutarate + NADH + H+ (R00093, EC 1.4.1.14). Catalysed by glutamate synthase (NADH): DICSQDRAFT_177406.
CO2 => HCO3-. HCO3- + H+ <=> CO2 + H2O (R10092, EC 4.2.1.1). Catalysed by carbonic anhydrase: DICSQDRAFT_142007, DICSQDRAFT_60687, DICSQDRAFT_180719, DICSQDRAFT_170207, DICSQDRAFT_74316, DICSQDRAFT_169807, DICSQDRAFT_169817, DICSQDRAFT_172617.
2-Nitropropane => Nitrite. Ethylnitronate + Oxygen + Reduced FMN <=> Acetaldehyde + Nitrite + FMN + H2O (R00025, EC 1.13.12.16). Catalysed by nitronate monooxygenase: DICSQDRAFT_81268.
Formamide => Ammonia + Formate. Formamide + H2O <=> Formate + Ammonia (R00524, EC 3.5.1.49). Catalysed by formamidase: DICSQDRAFT_148659.

[Modules complete in this genome]
Assimilatory nitrate reduction, nitrate => ammonia (M00531)
